Fatty acid biosynthesis in Pseudoduganella guangdongensis

Class: Lipid metabolism. Proteins placed by automatic annotation (unreviewed entries).

Member: enoyl-[acyl-carrier-protein] reductase (NADH) (EC 1.3.1.9). Genes: fabI (GTP41_08800, A0A6N9HGP2)
  a 2,3-saturated acyl-[ACP] + NAD(+) = a (2E)-enoyl-[ACP] + NADH + H(+) [RHEA:10240]
Member: beta-ketoacyl-[acyl-carrier-protein] synthase III (EC 2.3.1.180). Genes: fabH (GTP41_13775, A0A6N9HKA4)
  malonyl-[ACP] + acetyl-CoA + H(+) = 3-oxobutanoyl-[ACP] + CO2 + CoA [RHEA:12080]
Member: 3-oxoacyl-[acyl-carrier-protein] reductase (EC 1.1.1.100). Genes: fabG (GTP41_13785, A0A6N9HIR4)
  a (3R)-hydroxyacyl-[ACP] + NADP(+) = a 3-oxoacyl-[ACP] + NADPH + H(+) [RHEA:17397]
Member: beta-ketoacyl-[acyl-carrier-protein] synthase I (EC 2.3.1.41); beta-ketoacyl-[acyl-carrier-protein] synthase II (EC 2.3.1.179). Genes: fabF (GTP41_13795, A0A6N9HII8)
  a fatty acyl-[ACP] + malonyl-[ACP] + H(+) = a 3-oxoacyl-[ACP] + holo-[ACP] + CO2 [RHEA:22836]
  (9Z)-hexadecenoyl-[ACP] + malonyl-[ACP] + H(+) = 3-oxo-(11Z)-octadecenoyl-[ACP] + holo-[ACP] + CO2 [RHEA:55040]
Other members. Genes: GTP41_10725 (A0A6N9HHL4), acpP (GTP41_13790, A0A6N9HHT3)
